A KEGG organism pathway
Organism: Ketobacter alkanivorans (Prokaryotes > Bacteria > other Gammaproteobacteria > Ketobacter)
Derived from the reference map by orthology, which does not show that the pathway is active here.

Reaction sequence 1 (genes listed for only part of it):
Step 1: Palmitoyl-CoA => trans-Hexadec-2-enoyl-CoA. Palmitoyl-CoA + FAD <=> trans-Hexadec-2-enoyl-CoA + FADH2 (R01279, EC 1.3.8.7, 1.3.8.8). Catalysed by acyl-CoA dehydrogenase: Kalk_00710, Kalk_05365, Kalk_07085, Kalk_08090, Kalk_09460, Kalk_18595, Kalk_20485, Kalk_20970; long-chain-acyl-CoA dehydrogenase: Kalk_03585, Kalk_11455.
Step 2: trans-Hexadec-2-enoyl-CoA <=> (S)-3-Hydroxyhexadecanoyl-CoA. (S)-3-Hydroxyhexadecanoyl-CoA <=> trans-Hexadec-2-enoyl-CoA + H2O (R04738, EC 4.2.1.17). Catalysed by 3-hydroxyacyl-CoA dehydrogenase / enoyl-CoA hydratase / 3-hydroxybutyryl-CoA epimerase: Kalk_19160; 3-hydroxyacyl-CoA dehydrogenase / enoyl-CoA hydratase / 3-hydroxybutyryl-CoA epimerase / enoyl-CoA isomerase: Kalk_03895.
Step 3: (S)-3-Hydroxyhexadecanoyl-CoA <=> 3-Oxopalmitoyl-CoA. (S)-3-Hydroxyhexadecanoyl-CoA + NAD+ <=> 3-Oxopalmitoyl-CoA + NADH + H+ (R04737, EC 1.1.1.35). Catalysed by 3-hydroxyacyl-CoA dehydrogenase / enoyl-CoA hydratase / 3-hydroxybutyryl-CoA epimerase: Kalk_19160; 3-hydroxyacyl-CoA dehydrogenase / enoyl-CoA hydratase / 3-hydroxybutyryl-CoA epimerase / enoyl-CoA isomerase: Kalk_03895.
Step 4: 3-Oxopalmitoyl-CoA <=> Tetradecanoyl-CoA + Acetyl-CoA. Tetradecanoyl-CoA + Acetyl-CoA <=> CoA + 3-Oxopalmitoyl-CoA (R03991, EC 2.3.1.16). Catalysed by acetyl-CoA acyltransferase: Kalk_03395, Kalk_03890, Kalk_07750, Kalk_07780.
Step 5: Tetradecanoyl-CoA => trans-Tetradec-2-enoyl-CoA. Tetradecanoyl-CoA + FAD <=> trans-Tetradec-2-enoyl-CoA + FADH2 (R03990, EC 1.3.8.7, 1.3.8.8). Catalysed by acyl-CoA dehydrogenase: Kalk_00710, Kalk_05365, Kalk_07085, Kalk_08090, Kalk_09460, Kalk_18595, Kalk_20485, Kalk_20970; long-chain-acyl-CoA dehydrogenase: Kalk_03585, Kalk_11455.
Step 6: trans-Tetradec-2-enoyl-CoA <=> (S)-3-Hydroxytetradecanoyl-CoA. (S)-3-Hydroxytetradecanoyl-CoA <=> trans-Tetradec-2-enoyl-CoA + H2O (R04740, EC 4.2.1.17). Catalysed by 3-hydroxyacyl-CoA dehydrogenase / enoyl-CoA hydratase / 3-hydroxybutyryl-CoA epimerase: Kalk_19160; 3-hydroxyacyl-CoA dehydrogenase / enoyl-CoA hydratase / 3-hydroxybutyryl-CoA epimerase / enoyl-CoA isomerase: Kalk_03895.
Step 7: (S)-3-Hydroxytetradecanoyl-CoA <=> 3-Oxotetradecanoyl-CoA. (S)-3-Hydroxytetradecanoyl-CoA + NAD+ <=> 3-Oxotetradecanoyl-CoA + NADH (R04739, EC 1.1.1.35). Catalysed by 3-hydroxyacyl-CoA dehydrogenase / enoyl-CoA hydratase / 3-hydroxybutyryl-CoA epimerase: Kalk_19160; 3-hydroxyacyl-CoA dehydrogenase / enoyl-CoA hydratase / 3-hydroxybutyryl-CoA epimerase / enoyl-CoA isomerase: Kalk_03895.
Step 8: 3-Oxotetradecanoyl-CoA <=> Lauroyl-CoA + Acetyl-CoA. Lauroyl-CoA + Acetyl-CoA <=> CoA + 3-Oxotetradecanoyl-CoA (R03858, EC 2.3.1.16). Catalysed by acetyl-CoA acyltransferase: Kalk_03395, Kalk_03890, Kalk_07750, Kalk_07780.
Step 9: Lauroyl-CoA => 2-trans-Dodecenoyl-CoA. Lauroyl-CoA + FAD <=> 2-trans-Dodecenoyl-CoA + FADH2 (R03857, EC 1.3.8.7, 1.3.8.8). Catalysed by acyl-CoA dehydrogenase: Kalk_00710, Kalk_05365, Kalk_07085, Kalk_08090, Kalk_09460, Kalk_18595, Kalk_20485, Kalk_20970; long-chain-acyl-CoA dehydrogenase: Kalk_03585, Kalk_11455.
Step 10: 2-trans-Dodecenoyl-CoA <=> (S)-3-Hydroxydodecanoyl-CoA. (S)-3-Hydroxydodecanoyl-CoA <=> 2-trans-Dodecenoyl-CoA + H2O (R04170, EC 4.2.1.17). Catalysed by 3-hydroxyacyl-CoA dehydrogenase / enoyl-CoA hydratase / 3-hydroxybutyryl-CoA epimerase: Kalk_19160; 3-hydroxyacyl-CoA dehydrogenase / enoyl-CoA hydratase / 3-hydroxybutyryl-CoA epimerase / enoyl-CoA isomerase: Kalk_03895.
Step 11: (S)-3-Hydroxydodecanoyl-CoA <=> 3-Oxododecanoyl-CoA. (S)-3-Hydroxydodecanoyl-CoA + NAD+ <=> 3-Oxododecanoyl-CoA + NADH + H+ (R04741, EC 1.1.1.35). Catalysed by 3-hydroxyacyl-CoA dehydrogenase / enoyl-CoA hydratase / 3-hydroxybutyryl-CoA epimerase: Kalk_19160; 3-hydroxyacyl-CoA dehydrogenase / enoyl-CoA hydratase / 3-hydroxybutyryl-CoA epimerase / enoyl-CoA isomerase: Kalk_03895.
Step 12: 3-Oxododecanoyl-CoA <=> Decanoyl-CoA + Acetyl-CoA. Decanoyl-CoA + Acetyl-CoA <=> CoA + 3-Oxododecanoyl-CoA (R04742, EC 2.3.1.16). Catalysed by acetyl-CoA acyltransferase: Kalk_03395, Kalk_03890, Kalk_07750, Kalk_07780.
Step 13: Decanoyl-CoA => trans-Dec-2-enoyl-CoA. Decanoyl-CoA + FAD <=> trans-Dec-2-enoyl-CoA + FADH2 (R04754, EC 1.3.8.7, 1.3.8.8). Catalysed by acyl-CoA dehydrogenase: Kalk_00710, Kalk_05365, Kalk_07085, Kalk_08090, Kalk_09460, Kalk_18595, Kalk_20485, Kalk_20970; long-chain-acyl-CoA dehydrogenase: Kalk_03585, Kalk_11455.
Step 14: trans-Dec-2-enoyl-CoA <=> (S)-Hydroxydecanoyl-CoA. (S)-Hydroxydecanoyl-CoA <=> trans-Dec-2-enoyl-CoA + H2O (R04744, EC 4.2.1.17). Catalysed by 3-hydroxyacyl-CoA dehydrogenase / enoyl-CoA hydratase / 3-hydroxybutyryl-CoA epimerase: Kalk_19160; 3-hydroxyacyl-CoA dehydrogenase / enoyl-CoA hydratase / 3-hydroxybutyryl-CoA epimerase / enoyl-CoA isomerase: Kalk_03895.
Step 15: (S)-Hydroxydecanoyl-CoA <=> 3-Oxodecanoyl-CoA. Reaction R04743. No gene is listed for this step.
Step 16: 3-Oxodecanoyl-CoA <=> Octanoyl-CoA + Acetyl-CoA. Octanoyl-CoA + Acetyl-CoA <=> CoA + 3-Oxodecanoyl-CoA (R03778, EC 2.3.1.16). Catalysed by acetyl-CoA acyltransferase: Kalk_03395, Kalk_03890, Kalk_07750, Kalk_07780.
Step 17: Octanoyl-CoA => trans-Oct-2-enoyl-CoA. Octanoyl-CoA + FAD <=> trans-Oct-2-enoyl-CoA + FADH2 (R03777, EC 1.3.8.7, 1.3.8.8). Catalysed by acyl-CoA dehydrogenase: Kalk_00710, Kalk_05365, Kalk_07085, Kalk_08090, Kalk_09460, Kalk_18595, Kalk_20485, Kalk_20970; long-chain-acyl-CoA dehydrogenase: Kalk_03585, Kalk_11455.
Step 18: trans-Oct-2-enoyl-CoA <=> (S)-3-Hydroxyoctanoyl-CoA. (S)-3-Hydroxyoctanoyl-CoA <=> trans-Oct-2-enoyl-CoA + H2O (R04746, EC 4.2.1.17). Catalysed by 3-hydroxyacyl-CoA dehydrogenase / enoyl-CoA hydratase / 3-hydroxybutyryl-CoA epimerase: Kalk_19160; 3-hydroxyacyl-CoA dehydrogenase / enoyl-CoA hydratase / 3-hydroxybutyryl-CoA epimerase / enoyl-CoA isomerase: Kalk_03895.
Step 19: (S)-3-Hydroxyoctanoyl-CoA <=> 3-Oxooctanoyl-CoA. (S)-3-Hydroxyoctanoyl-CoA + NAD+ <=> 3-Oxooctanoyl-CoA + NADH + H+ (R04745, EC 1.1.1.35). Catalysed by 3-hydroxyacyl-CoA dehydrogenase / enoyl-CoA hydratase / 3-hydroxybutyryl-CoA epimerase: Kalk_19160; 3-hydroxyacyl-CoA dehydrogenase / enoyl-CoA hydratase / 3-hydroxybutyryl-CoA epimerase / enoyl-CoA isomerase: Kalk_03895.
Step 20: 3-Oxooctanoyl-CoA <=> Hexanoyl-CoA + Acetyl-CoA. Hexanoyl-CoA + Acetyl-CoA <=> CoA + 3-Oxooctanoyl-CoA (R04747, EC 2.3.1.16). Catalysed by acetyl-CoA acyltransferase: Kalk_03395, Kalk_03890, Kalk_07750, Kalk_07780.
Step 21: Hexanoyl-CoA => trans-Hex-2-enoyl-CoA. Hexanoyl-CoA + FAD <=> trans-Hex-2-enoyl-CoA + FADH2 (R04751, EC 1.3.8.7, 1.3.8.8). Catalysed by acyl-CoA dehydrogenase: Kalk_00710, Kalk_05365, Kalk_07085, Kalk_08090, Kalk_09460, Kalk_18595, Kalk_20485, Kalk_20970; long-chain-acyl-CoA dehydrogenase: Kalk_03585, Kalk_11455.
Step 22: trans-Hex-2-enoyl-CoA <=> (S)-Hydroxyhexanoyl-CoA. (S)-Hydroxyhexanoyl-CoA <=> trans-Hex-2-enoyl-CoA + H2O (R04749, EC 4.2.1.17). Catalysed by 3-hydroxyacyl-CoA dehydrogenase / enoyl-CoA hydratase / 3-hydroxybutyryl-CoA epimerase: Kalk_19160; 3-hydroxyacyl-CoA dehydrogenase / enoyl-CoA hydratase / 3-hydroxybutyryl-CoA epimerase / enoyl-CoA isomerase: Kalk_03895.
Step 23: (S)-Hydroxyhexanoyl-CoA <=> 3-Oxohexanoyl-CoA. (S)-Hydroxyhexanoyl-CoA + NAD+ <=> 3-Oxohexanoyl-CoA + NADH + H+ (R04748, EC 1.1.1.35). Catalysed by 3-hydroxyacyl-CoA dehydrogenase / enoyl-CoA hydratase / 3-hydroxybutyryl-CoA epimerase: Kalk_19160; 3-hydroxyacyl-CoA dehydrogenase / enoyl-CoA hydratase / 3-hydroxybutyryl-CoA epimerase / enoyl-CoA isomerase: Kalk_03895.
Step 24: 3-Oxohexanoyl-CoA <=> Butanoyl-CoA + Acetyl-CoA. Acetyl-CoA + Butanoyl-CoA <=> CoA + 3-Oxohexanoyl-CoA (R01177, EC 2.3.1.16, 2.3.1.9). Catalysed by acetyl-CoA C-acetyltransferase: Kalk_02320, Kalk_04705, Kalk_10745, Kalk_18550, Kalk_19155, Kalk_03395, Kalk_07750, Kalk_07780; acetyl-CoA acyltransferase: Kalk_03395, Kalk_03890, Kalk_07750, Kalk_07780.
Step 25: Butanoyl-CoA => Crotonoyl-CoA. Butanoyl-CoA + FAD <=> FADH2 + Crotonoyl-CoA (R01175, EC 1.3.8.7). Catalysed by acyl-CoA dehydrogenase: Kalk_00710, Kalk_05365, Kalk_07085, Kalk_08090, Kalk_09460, Kalk_18595, Kalk_20485, Kalk_20970.
Step 26: Crotonoyl-CoA <=> (S)-3-Hydroxybutanoyl-CoA. (S)-3-Hydroxybutanoyl-CoA <=> Crotonoyl-CoA + H2O (R03026, EC 4.2.1.17). Catalysed by 3-hydroxyacyl-CoA dehydrogenase / enoyl-CoA hydratase / 3-hydroxybutyryl-CoA epimerase: Kalk_19160; 3-hydroxyacyl-CoA dehydrogenase / enoyl-CoA hydratase / 3-hydroxybutyryl-CoA epimerase / enoyl-CoA isomerase: Kalk_03895.
Step 27: (S)-3-Hydroxybutanoyl-CoA <=> Acetoacetyl-CoA. (S)-3-Hydroxybutanoyl-CoA + NAD+ <=> Acetoacetyl-CoA + NADH + H+ (R01975, EC 1.1.1.35). Catalysed by 3-hydroxyacyl-CoA dehydrogenase / enoyl-CoA hydratase / 3-hydroxybutyryl-CoA epimerase: Kalk_19160; 3-hydroxyacyl-CoA dehydrogenase / enoyl-CoA hydratase / 3-hydroxybutyryl-CoA epimerase / enoyl-CoA isomerase: Kalk_03895.
Step 28: Acetoacetyl-CoA <=> Acetyl-CoA. 2 Acetyl-CoA <=> CoA + Acetoacetyl-CoA (R00238, EC 2.3.1.16, 2.3.1.9). Catalysed by acetyl-CoA C-acetyltransferase: Kalk_02320, Kalk_04705, Kalk_10745, Kalk_18550, Kalk_19155, Kalk_03395, Kalk_07750, Kalk_07780; acetyl-CoA acyltransferase: Kalk_03395, Kalk_03890, Kalk_07750, Kalk_07780.

Further reactions:
* Hexadecanoic acid <=> Palmitoyl-CoA. ATP + Hexadecanoic acid + CoA <=> AMP + Palmitoyl-CoA + Diphosphate (R01280, EC 6.2.1.3). Catalysed by long-chain-fatty-acid---CoA ligase: Kalk_01805, Kalk_14795, Kalk_15980, Kalk_20570.
* (S)-3-Hydroxybutanoyl-CoA <=> (R)-3-Hydroxybutanoyl-CoA (R03276, EC 5.1.2.3). Catalysed by 3-hydroxyacyl-CoA dehydrogenase / enoyl-CoA hydratase / 3-hydroxybutyryl-CoA epimerase: Kalk_19160; 3-hydroxyacyl-CoA dehydrogenase / enoyl-CoA hydratase / 3-hydroxybutyryl-CoA epimerase / enoyl-CoA isomerase: Kalk_03895.
* cis,cis-3,6-Dodecadienoyl-CoA <=> trans,cis-Lauro-2,6-dienoyl-CoA (R04756, EC 5.3.3.8). Catalysed by 3-hydroxyacyl-CoA dehydrogenase / enoyl-CoA hydratase / 3-hydroxybutyryl-CoA epimerase / enoyl-CoA isomerase: Kalk_03895.
* Primary alcohol <=> Aldehyde. Primary alcohol + NAD+ <=> Aldehyde + NADH + H+ (R00623, EC 1.1.1.1). Catalysed by S-(hydroxymethyl)glutathione dehydrogenase / alcohol dehydrogenase: Kalk_17070.
* Aldehyde <=> Fatty acid. Aldehyde + NAD+ + H2O <=> Fatty acid + NADH + H+ (R00631, EC 1.2.1.3). Catalysed by aldehyde dehydrogenase (NAD+): Kalk_16740.
* Fatty acid => omega-Hydroxy fatty acid. Fatty acid + Oxygen + 2 Reduced rubredoxin + 2 H+ <=> omega-Hydroxy fatty acid + 2 Oxidized rubredoxin + H2O (R01347, EC 1.14.15.3). Catalysed by alkane 1-monooxygenase: Kalk_12905.
* Oxidized rubredoxin => Reduced rubredoxin. 2 Reduced rubredoxin + NAD+ + H+ <=> 2 Oxidized rubredoxin + NADH (R02000, EC 1.18.1.1, 1.18.1.3). Catalysed by 3-phenylpropionate/trans-cinnamate dioxygenase ferredoxin reductase component: Kalk_00825, Kalk_08225; rubredoxin---NAD+ reductase: Kalk_12615.
* Reduced rubredoxin + Alkane => Primary alcohol + Oxidized rubredoxin. Alkane + 2 Reduced rubredoxin + Oxygen + 2 H+ <=> 2 Oxidized rubredoxin + Primary alcohol + H2O (R02281, EC 1.14.15.3). Catalysed by alkane 1-monooxygenase: Kalk_12905.

Name of this pathway: Fatty acid degradation - Ketobacter alkanivorans
KEGG pathway kak00071
Class: Metabolism > Lipid metabolism

Modules complete in this genome:
* beta-Oxidation, acyl-CoA synthesis (M00086)
* beta-Oxidation (M00087)
